External stimuli response > pathogen > effector-triggered immunity (ETI) network > TNL-mediated effector-triggered immunity
Schrenkiella parvula, MapMan bin assignment (PLAZA 5.0)

Identifier: 26.9.2.1
Parent bin: External stimuli response > pathogen > effector-triggered immunity (ETI) network
Child terms with annotated genes: External stimuli response > pathogen > effector-triggered immunity (ETI) network > TNL-mediated effector-triggered immunity > effector receptor (NLR) (35); External stimuli response > pathogen > effector-triggered immunity (ETI) network > TNL-mediated effector-triggered immunity > regulatory protein (ADR) (2); External stimuli response > pathogen > effector-triggered immunity (ETI) network > TNL-mediated effector-triggered immunity > regulatory protein (NRG) (2)

External stimuli response > pathogen > effector-triggered immunity (ETI) network > TNL-mediated effector-triggered immunity > effector receptor (NLR) (35):
Sp2g05800 Sp2g09700 Sp1g21600 Sp2g00810 Sp7g17220 Sp7g00350 Sp2g10160 Sp6g12570 Sp2g20370 Sp2g11320 Sp4g04010 Sp2g09860 Sp2g10040 Sp6g07710 Sp2g11310 Sp7g06590 Sp6g05500 Sp7g02190 Sp6g26320 Sp2g00780 Sp2g00800 Sp5g27920 Sp1g21590 Sp3g23620 Sp5g27910
Sp7g20140 Sp5g34310 Sp3g29100 Sp2g09300 Sp7g00500 Sp6g26540 Sp2g14240 Sp2g03800 Sp2g00920 Sp3g02980

External stimuli response > pathogen > effector-triggered immunity (ETI) network > TNL-mediated effector-triggered immunity > regulatory protein (ADR) (2):
Sp7g31030, Sp6g38100

External stimuli response > pathogen > effector-triggered immunity (ETI) network > TNL-mediated effector-triggered immunity > regulatory protein (NRG) (2):
- Sp2g29750
- Sp2g29760
